UMP biosynthesis via de novo pathway in Apibacter muscae

Class: Pyrimidine metabolism. Proteins placed by automatic annotation (unreviewed entries).

Sub-pathway: (S)-dihydroorotate from bicarbonate
Step 1 of 3: carbamoyl-phosphate synthase (glutamine-hydrolyzing) (EC 6.3.5.5); glutaminase (EC 3.5.1.2). Genes: carA (ETU09_00810, A0A563DK42)
  hydrogencarbonate + L-glutamine + 2 ATP + H2O = carbamoyl phosphate + L-glutamate + 2 ADP + phosphate + 2 H(+) [RHEA:18633]
  L-glutamine + H2O = L-glutamate + NH4(+) [RHEA:15889]
Step 1 of 3: carbamoyl-phosphate synthase (glutamine-hydrolyzing) (EC 6.3.5.5); carbamoyl-phosphate synthase (ammonia) (EC 6.3.4.16). Genes: carB (ETU09_00805, A0A563DL90)
  hydrogencarbonate + L-glutamine + 2 ATP + H2O = carbamoyl phosphate + L-glutamate + 2 ADP + phosphate + 2 H(+) [RHEA:18633]
  hydrogencarbonate + NH4(+) + 2 ATP = carbamoyl phosphate + 2 ADP + phosphate + 2 H(+) [RHEA:18029]
Step 2 of 3: aspartate carbamoyltransferase (EC 2.1.3.2). Genes: pyrB (ETU09_00815, A0A563DK15)
  carbamoyl phosphate + L-aspartate = N-carbamoyl-L-aspartate + phosphate + H(+) [RHEA:20013]

Sub-pathway: UMP from orotate
Step 1 of 2: orotate phosphoribosyltransferase (EC 2.4.2.10). Genes: pyrE (ETU09_01730, A0A563DIN5)
  orotidine 5'-phosphate + diphosphate = orotate + 5-phospho-alpha-D-ribose 1-diphosphate [RHEA:10380]

Not placed at a step:
Member: dihydroorotate oxidase (fumarate) (EC 1.3.98.1). Genes: pyrD (ETU09_09175, A0A563D9I6)
  (S)-dihydroorotate + fumarate = orotate + succinate [RHEA:30059]
  (S)-dihydroorotate + A = orotate + AH2 [RHEA:18073]
